Type III secretion system in Pseudofrankia inefficax EuI1c

Genome GCF_000166135.1 (Actinomycetota); 1 of 37 orthologous groups present.

- MltE, Lytic murein transglycosylase or regulatory protein (may contain LysM/invasin domain), includes type III secretion system proteins IagB/IpgF/YsaH (COG0741): FRAEUI1C_RS05955 (WP_013422383.1, 181 aa), FRAEUI1C_RS09065 (WP_013422998.1, 341 aa), FRAEUI1C_RS15105 (WP_049806913.1, 109 aa), FRAEUI1C_RS28940 (WP_013426927.1, 214 aa), FRAEUI1C_RS35425 (WP_013428215.1, 331 aa)
Not found in this genome: FlgN (COG3418), LcrH (COG6021), LcrQ (COG6030), SctA (COG6009), SctB (COG6010), SctD (COG6011), SctE (COG5613), SctF (COG6012), SctG (COG3126), SctI (COG6013), SctJ (COG4669), SctK (COG6014), SctL (COG1317), SctN (COG1157), SctO (COG6015), SctP (COG6016), SctQ (COG1886), SctR (COG4790), SctS (COG4794), SctT (COG4791), SctU (COG4792), SctV (COG4789), SctW (COG6017), SycN (COG6023), TyeA (COG6024), YlqH (COG2257), YopE (COG6025), YopH (COG5599), YopM (COG4886), YopP (COG6026), YopR (COG6028), YopT (COG6029), YscB (COG6020), YscE (COG6019), YscG (COG6018), YscX (COG6022)
